Vradi07g27710 targets
Vigna radiata, PlantRegMap

Method: promoter motif matches that lie in conserved elements or pass the FunTFBS conservation filter

Targets with a functional binding site (FunTFBS) (15):
Vradi08g16590, Vradi06g11290, Vradi08g22210, Vradi03g04950, Vradi07g28000, Vradi0007s01760, Vradi07g07320, Vradi01g02130, Vradi0198s00130, Vradi09g07010, Vradi10g06170, Vradi05g21560, Vradi10g04430, Vradi05g23400, Vradi0153s00440

Targets with a motif in a conserved element (57):
Vradi02g02830, Vradi10g08940, Vradi02g01230, Vradi0380s00060, Vradi03g05580, Vradi10g11500, Vradi05g20810, Vradi0380s00180, Vradi10g11820, Vradi06g05890, Vradi10g12790, Vradi08g21770, Vradi08g02910, Vradi06g03720, Vradi02g14250, Vradi07g12720, Vradi07g28550, Vradi02g03850, Vradi0169s00010, Vradi05g18060, Vradi03g04160, Vradi06g14500, Vradi09g06530, Vradi10g12510, Vradi01g04170,
Vradi04g07150, Vradi09g09790, Vradi0369s00030, Vradi06g04130, Vradi0154s00430, Vradi06g00230, Vradi02g00540, Vradi05g13700, Vradi11g04930, Vradi06g05720, Vradi11g09020, Vradi05g11380, Vradi07g02510, Vradi0207s00060, Vradi05g11180, Vradi07g03990, Vradi01g13470, Vradi06g16700, Vradi03g05830, Vradi01g04100, Vradi0233s00090, Vradi0007s00300, Vradi06g04080, Vradi0267s00020, Vradi08g09600,
Vradi01g08720, Vradi04g03590, Vradi05g06820, Vradi01g01050, Vradi0215s00320, Vradi06g05480, Vradi03g04980
